Organism: Desulfomicrobium orale DSM 12838. Proteins placed by automatic annotation (unreviewed entries).

Sub-pathway: malonyl-CoA from acetyl-CoA
Step 1 of 1: acetyl-CoA carboxytransferase (EC 2.1.3.15). Genes: AXF15_05505 (A0A0X8JPL8)
  N(6)-carboxybiotinyl-L-lysyl-[protein] + acetyl-CoA = N(6)-biotinyl-L-lysyl-[protein] + malonyl-CoA [RHEA:54728]

Pathway: malonyl-CoA biosynthesis (lipid metabolism) in Desulfomicrobium orale DSM 12838.
